One subsystem of KBase model GCF_000829415.1, a genome-scale metabolic model of Pseudomonas sp. StFLB209: 12 reactions and 19 genes.
The model file names no subsystems; reactions are grouped by the subsystem or pathway that their identifiers have in BiGG, VMH, KEGG or MetaCyc, so a group may be only a fragment of its pathway.

- H2O + NAD + L-Lactaldehyde <=> NADH + 2 H+ + L-Lactate in the cytosol. (S)-lactaldehyde:NAD+ oxidoreductase (EC 1.2.1.-, 1.2.1.21, 1.2.1.22), encoded by (PSCI_RS04565 and PSCI_RS16945) or PSCI_RS22945.
- 2 Cytochrome c3+ + L-Lactate <=> Pyruvate + 2 H+ + 2 Cytochrome c2+ in the cytosol. (S)-Lactate:ferricytochrome-c 2-oxidoreductase (EC 1.1.2.3), encoded by PSCI_RS22920.
- 2 Cytochrome c3+ + D-Lactate <=> Pyruvate + 2 H+ + 2 Cytochrome c2+ in the cytosol. (R)-Lactate:ferricytochrome-c 2-oxidoreductase (EC 1.1.2.4), encoded by PSCI_RS09865.
- H2O + ATP + Pyruvate => Phosphate + AMP + Phosphoenolpyruvate + 3 H+ in the cytosol. ATP:pyruvate,water phosphotransferase (EC 2.7.9.2), encoded by PSCI_RS00610 and PSCI_RS24245.
- Phosphate + Oxaloacetate + H+ <=> H2O + CO2 + Phosphoenolpyruvate in the cytosol. phosphate:oxaloacetate carboxy-lyase (adding phosphate;phosphoenolpyruvate-forming) (EC 4.1.1.31), encoded by PSCI_RS00565.
- NAD + D-Lactate <=> NADH + Pyruvate + H+ in the cytosol. (R)-Lactate:NAD+ oxidoreductase (EC 1.1.1.28), encoded by PSCI_RS09865.
- H2O + (R)-S-Lactoylglutathione => GSH + H+ + D-Lactate in the cytosol. (R)-S-Lactoylglutathione hydrolase (EC 3.1.2.6), encoded by PSCI_RS00145 and PSCI_RS18170.
- (R)-S-Lactoylglutathione <=> GSH + 2-Oxopropanal in the cytosol. (R)-S-Lactoylglutathione methylglyoxal-lyase (isomerizing) (EC 4.4.1.5), encoded by PSCI_RS06805 and PSCI_RS22095.
- H2O + Acetyl-CoA + Glyoxalate => CoA + H+ + L-Malate in the cytosol. acetyl-CoA:glyoxylate C-acetyltransferase (thioester-hydrolysing, carboxymethyl-forming) (EC 2.3.3.9, 4.1.3.2), encoded by PSCI_RS06625 and PSCI_RS18040.
- FAD + H+ + L-Malate <=> Oxaloacetate + FADH2 in the cytosol. (S)-Malate:(acceptor) oxidoreductase (EC 1.1.5.4), encoded by PSCI_RS04050 and PSCI_RS24930 and PSCI_RS07650.
- NAD + L-Malate => NADH + CO2 + Pyruvate in the cytosol. (S)-malate:NAD+ oxidoreductase (decarboxylating) (EC 1.1.1.38, 1.1.1.39), encoded by PSCI_RS16595.
- NADP + L-Malate => NADPH + CO2 + Pyruvate in the cytosol. (S)-Malate:NADP+ oxidoreductase(oxaloacetate-decarboxylating) (EC 1.1.1.40), encoded by PSCI_RS11255.

Subsystem: Pyruvate metabolism